# Protein modification > phosphorylation > protein aspartate phosphatase superfamily > FCP phosphatase families > subcluster D phosphatase

Organism: Oryza sativa ssp. indica
Source: MapMan bin assignment (PLAZA 5.0)

Genes assigned to this bin (1):
- OsR498G0509983000.01

Identifier: 18.4.26.1.2
Parent bin: Protein modification > phosphorylation > protein aspartate phosphatase superfamily > FCP phosphatase families
